MapMan bin: Amino acid metabolism > pyruvate group amino acid biosynthesis > pyruvate-derived amino acids > leucine > isopropylmalate isomerase heterodimer > large subunit
Species: Glycine max
Database: MapMan bin assignment (MapMan store resource 533)
Identifier: 4.3.2.5.2.1
Parent bin: Amino acid metabolism > pyruvate group amino acid biosynthesis > pyruvate-derived amino acids > leucine > isopropylmalate isomerase heterodimer

Genes assigned to this bin (3):
- LOC100787098 (3-isopropylmalate dehydratase large subunit, chloroplastic)
- glyma.17g256100
- LOC100811656 (3-isopropylmalate dehydratase large subunit, chloroplastic)
